Organism: Zostera marina
Source: MapMan bin assignment (PLAZA 5.0)

Factor (2):
Zosma05g03120 Zosma04g20990

MapMan bin: Chromatin organisation > nucleosome remodeling > other chromatin remodeling activities > SMARCAL1-like group
Identifier: 12.4.8.4
Parent bin: Chromatin organisation > nucleosome remodeling > other chromatin remodeling activities
Child terms with annotated genes: Chromatin organisation > nucleosome remodeling > other chromatin remodeling activities > SMARCAL1-like group > chromatin remodeling factor (SMARCAL1) (2)
